Methylamine degradation in Geobacter pickeringii

Class: One-carbon metabolism. Proteins placed by automatic annotation (unreviewed entries).

Other members. Genes: GPICK_13820 (A0A0B5BC26)
